Enterobacter hormaechei S11_16
==============================

Carbohydrate-active enzymes of this genome, by CAZy family (locus or protein name [GenBank protein]).
Taxonomy ID: 158836
Lineage: cellular organisms; Bacteria; Pseudomonadati; Pseudomonadota; Gammaproteobacteria; Enterobacterales; Enterobacteriaceae; Enterobacter; Enterobacter cloacae complex
Glycoside Hydrolases (GH) in 73 proteins; GlycosylTransferases (GT) in 44 proteins; Polysaccharide Lyases (PL) in 1 proteins; Carbohydrate Esterases (CE) in 5 proteins; Auxiliary Activitys (AA) in 1 proteins; Carbohydrate-Binding Modules (CBM) in 14 proteins

GH1 (6): EQ802_16800 [QAV62406.1]; EQ802_18455 [QAV62711.1]; EQ802_06855 [QAV60559.1]; EQ802_00280 [QAV59370.1]; EQ802_17920 (AscB) [QAV62612.1]; EQ802_18775 [QAV62772.1]
GH2 (1): EQ802_05075 [QAV60239.1]
GH3 (3): EQ802_08300 (NagZ) [QAV60833.1]; EQ802_15590 (BglX) [QAV62184.1]; EQ802_09685 [QAV61089.1]
GH4 (3): EQ802_16990 [QAV62444.1]; EQ802_09480 [QAV61051.1]; EQ802_00110 [QAV59338.1]
GH5 (1): EQ802_02660 [QAV59791.1]
GH8 (1): EQ802_22545 (BcsZ) [QAV63862.1]
GH13 (6): EQ802_02455 (TreC) [QAV59757.1]; EQ802_11795 (TreY) [QAV61481.1]; EQ802_22715 [QAV63492.1]; EQ802_18605 [QAV62741.1]; EQ802_12715 [QAV61661.1]; EQ802_14380 [QAV61960.1]
GH18 (1): EQ802_09320 [QAV61020.1]
GH18+CBM5+CBM5 (1): EQ802_07240 [QAV60634.1]
GH19 (2): EQ802_09100 [QAV60979.1]; EQ802_08745 [QAV60915.1]
GH19+CBM73 (1): EQ802_07250 [QAV60636.1]
GH20 (1): EQ802_02475 [QAV59761.1]
GH23 (5): EQ802_17125 (MltF) [QAV62470.1]; EQ802_19105 (MltC) [QAV63834.1]; EQ802_03095 [QAV59869.1]; EQ802_07245 (IagB) [QAV60635.1]; EQ802_13570 (EmtA) [QAV61815.1]
GH23+CBM50+CBM50 (1): EQ802_04095 [QAV60055.1]
GH24 (5): EQ802_10320 [QAV61207.1]; EQ802_14550 [QAV61992.1]; EQ802_08525 [QAV60876.1]; EQ802_04435 [QAV60116.1]; EQ802_20175 [QAV63025.1]
GH28 (1): EQ802_11675 [QAV61460.1]
GH31 (4): EQ802_06880 [QAV60564.1]; EQ802_00570 (YicI) [QAV59421.1]; EQ802_08965 [QAV60953.1]; EQ802_23405 [QAV63620.1]
GH32 (1): EQ802_11870 [QAV61496.1]
GH36 (1): EQ802_20600 [QAV63107.1]
GH37 (2): EQ802_13555 [QAV61812.1]; EQ802_22465 (TreF) [QAV63453.1]
GH38 (1): EQ802_06380 (MngB) [QAV60473.1]
GH43 (1): EQ802_03595 [QAV59964.1]
GH43+CBM91 (1): EQ802_02555 [QAV59775.1]
GH65 (1): EQ802_12680 [QAV61654.1]
GH73 (2): EQ802_08160 (FlgJ) [QAV60807.1]; EQ802_22710 [QAV63491.1]
GH77 (1): EQ802_21895 [QAV63344.1]
GH88 (1): EQ802_19825 [QAV62963.1]
GH102 (1): EQ802_18325 [QAV62688.1]
GH103 (1): EQ802_17840 [QAV62596.1]
GH105 (1): EQ802_14035 [QAV63798.1]
GH127 (1): EQ802_22785 [QAV63506.1]
GH154 (1): EQ802_19835 [QAV62965.1]
GH186 (2): EQ802_08005 [QAV60777.1]; EQ802_11395 [QAV61408.1]
GHnc (5): EQ802_19445 [QAV62893.1]; EQ802_24505 [QAV63999.1]; EQ802_04390 [QAV60108.1]; EQ802_24200 [QAV63945.1]; EQ802_08250 (YceG) [QAV60824.1]
GT2 (12): EQ802_00765 [QAV59458.1]; EQ802_00690 [QAV59443.1]; EQ802_19590 (PgaC) [QAV62920.1]; EQ802_04420 [QAV60113.1]; EQ802_15335 (WcaE) [QAV62136.1]; EQ802_22190 [QAV63401.1]; EQ802_22555 [QAV63469.1]; EQ802_00720 [QAV59449.1]; EQ802_15355 (WcaA) [QAV62140.1]; EQ802_08010 (MdoH) [QAV60778.1]; EQ802_00680 [QAV59441.1]; EQ802_14405 [QAV61964.1]
GT4 (9): EQ802_15280 (WcaL) [QAV62126.1]; EQ802_00695 [QAV59444.1]; EQ802_15235 [QAV62117.1]; EQ802_15230 [QAV62116.1]; EQ802_15310 (WcaI) [QAV62132.1]; EQ802_15245 [QAV62119.1]; EQ802_00700 [QAV59445.1]; EQ802_00760 [QAV59457.1]; EQ802_15250 [QAV62120.1]
GT5 (1): EQ802_21940 (GlgA) [QAV63858.1]
GT9 (3): EQ802_00730 (RfaC) [QAV59451.1]; EQ802_00735 (RfaF) [QAV59452.1]; EQ802_00705 (RfaQ) [QAV59446.1]
GT17 (1): EQ802_10845 [QAV61304.1]
GT19 (1): EQ802_03945 [QAV60031.1]
GT20 (1): EQ802_14155 [QAV61924.1]
GT26 (1): EQ802_00885 [QAV59479.1]
GT28 (1): EQ802_03495 (MurG) [QAV59945.1]
GT30 (1): EQ802_00685 [QAV59442.1]
GT35 (2): EQ802_21935 [QAV63352.1]; EQ802_21900 [QAV63345.1]
GT51 (4): EQ802_03790 [QAV60000.1]; EQ802_21795 [QAV63325.1]; EQ802_16975 [QAV62441.1]; EQ802_20920 [QAV63165.1]
GT56 (1): EQ802_00875 [QAV59477.1]
GT119 (2): EQ802_03490 (FtsW) [QAV59944.1]; EQ802_06020 (RodA) [QAV60414.1]
GT120 (1): EQ802_00880 [QAV59478.1]
GT121 (1): EQ802_00715 [QAV59448.1]
GTnc (2): EQ802_15345 (WcaC) [QAV62138.1]; EQ802_09135 [QAV60984.1]
PL22 (1): EQ802_18535 [QAV62727.1]
CE4+GH153 (1): EQ802_19585 (PgaB) [QAV62919.1]
CE8 (1): EQ802_06555 [QAV60501.1]
CE9 (2): EQ802_20575 (NagA) [QAV63102.1]; EQ802_06175 [QAV60437.1]
CE11 (1): EQ802_03525 [QAV59951.1]
AA10+CBM73 (1): EQ802_02480 (GbpA) [QAV59762.1]
CBM34+GH13 (1): EQ802_04720 [QAV60171.1]
CBM48+GH13 (3): EQ802_21950 (GlgX) [QAV63354.1]; EQ802_11800 (TreZ) [QAV61482.1]; EQ802_11790 (GlgX) [QAV61480.1]
CBM50 (4): EQ802_13935 (MepM) [QAV61883.1]; EQ802_18710 [QAV62760.1]; EQ802_18065 (NlpD) [QAV62639.1]; EQ802_19815 (LysM) [QAV62961.1]
CBMnc+GH13 (1): EQ802_21955 (GlgB) [QAV63355.1]